MapMan bin: RNA biosynthesis > transcriptional regulation > NIN-like  transcription factor superfamily > transcription factor (RKD)
Species: Oryza sativa Japonica Group
Database: MapMan bin assignment (MapMan store resource 541)
Identifier: 15.5.6.1
Parent bin: RNA biosynthesis > transcriptional regulation > NIN-like  transcription factor superfamily

Genes assigned to this bin (5):
LOC4336672, LOC107276758, LOC107276829, LOC_Os12g12970, LOC107276991
